One subsystem of AGORA2 Mycoplasma pneumoniae M129 B7, a genome-scale metabolic model of Mycoplasma pneumoniae M129 B7, version 2.01: 4 reactions and 5 genes.
Reactions are grouped by the subsystem they have in other AGORA2 strains.

1. UDP-N-acetylmuramoyl-L-alanyl-D-glutamate:L-lysine ligase
   ATP + L-lysine + UDP-N-acetylmuramoyl-L-alanyl-D-glutamate ⇌ ADP + H+ + phosphate + UDP-N-acetylmuramoyl-L-alanyl-alpha-D-glutamyl-L-lysine  (cytoplasm)
   Genes: C985_RS01985 or EXC43_RS01970

2. Hexadecanoyl(palmitoyl)-glycerol-3-phosphate O-acyltransferase
   Glycerol 3-phosphate + fa6coa,Iso-C16:0 CoA Isohexadecanoyl-CoA ⇌ 1-hexadecanoyl-sn-glycerol 3-phosphate + CoA  (cytoplasm)
   Genes: plsY or (C985_RS03155 and C985_RS01995)
   MetaNetX MNXR80496

3. Stearoyl-glycerol-3-phosphate O-acyltransferase
   Glycerol 3-phosphate + Stearoyl-CoA (n-C18:0CoA) → 1-octadecanoyl-sn-glycerol 3-phosphate + CoA  (cytoplasm)
   Genes: plsY or (C985_RS01995 and C985_RS03155)
   MetaNetX MNXR92341

4. Tetradecanoyl-CoA(myristoyl)-glycerol-3-phosphate O-acyltransferase
   Glycerol 3-phosphate + Tetradecanoyl-CoA (n-C14:0CoA) ⇌ 1-tetradecanoyl-sn-glycerol 3-phosphate + CoA  (cytoplasm)
   Genes: plsY or (C985_RS03155 and C985_RS01995)
   MetaNetX MNXR28660

Subsystem: Cell wall biosynthesis